Riboflavin metabolism - Xylanimonas allomyrinae
KEGG pathway xyl00740
Organism: Xylanimonas allomyrinae (Prokaryotes > Bacteria > Actinomycetota > Xylanimonas)
The steps and any description are KEGG's general ones. This genome's genes are matched to them by orthology.
Only part of this genome's gene assignments is listed here.
Class: Metabolism > Metabolism of cofactors and vitamins

## Riboflavin biosynthesis, plants and bacteria, GTP => riboflavin/FMN/FAD (module M00125, partly present)
(1) GTP => 2,5-Diamino-6-(5-phospho-D-ribosylamino)pyrimidin-4(3H)-one. GTP + 4 H2O <=> Formate + 2,5-Diamino-6-(5-phospho-D-ribosylamino)pyrimidin-4(3H)-one + 2 Orthophosphate (R00425, EC 3.5.4.25). Catalysed by 3,4-dihydroxy 2-butanone 4-phosphate synthase / GTP cyclohydrolase II: ribA (ET495_04820).
(2) 2,5-Diamino-6-(5-phospho-D-ribosylamino)pyrimidin-4(3H)-one => 5-Amino-6-(5'-phosphoribosylamino)uracil. 2,5-Diamino-6-(5-phospho-D-ribosylamino)pyrimidin-4(3H)-one + H2O <=> 5-Amino-6-(5'-phosphoribosylamino)uracil + Ammonia (R03459, EC 3.5.4.26). Catalysed by diaminohydroxyphosphoribosylaminopyrimidine deaminase / 5-amino-6-(5-phosphoribosylamino)uracil reductase: ribD (ET495_04830).
(3) 5-Amino-6-(5'-phosphoribosylamino)uracil => 5-Amino-6-(5'-phospho-D-ribitylamino)uracil. 5-Amino-6-(5'-phospho-D-ribitylamino)uracil + NADP+ <=> 5-Amino-6-(5'-phosphoribosylamino)uracil + NADPH + H+ (R03458, EC 1.1.1.193). Catalysed by diaminohydroxyphosphoribosylaminopyrimidine deaminase / 5-amino-6-(5-phosphoribosylamino)uracil reductase: ribD.
(4) 5-Amino-6-(5'-phospho-D-ribitylamino)uracil => 5-Amino-6-(1-D-ribitylamino)uracil. Reaction R07280.
(5) New starting compound: D-Ribulose 5-phosphate => L-3,4-Dihydroxybutan-2-one 4-phosphate. D-Ribulose 5-phosphate <=> L-3,4-Dihydroxybutan-2-one 4-phosphate + Formate (R07281, EC 4.1.99.12). Catalysed by 3,4-dihydroxy 2-butanone 4-phosphate synthase / GTP cyclohydrolase II: ribA.
(6) 5-Amino-6-(1-D-ribitylamino)uracil + L-3,4-Dihydroxybutan-2-one 4-phosphate => 6,7-Dimethyl-8-(D-ribityl)lumazine. 5-Amino-6-(1-D-ribitylamino)uracil + L-3,4-Dihydroxybutan-2-one 4-phosphate <=> 6,7-Dimethyl-8-(D-ribityl)lumazine + 2 H2O + Orthophosphate (R04457, EC 2.5.1.78). Catalysed by 6,7-dimethyl-8-ribityllumazine synthase: ET495_04815.
(7) 6,7-Dimethyl-8-(D-ribityl)lumazine => Riboflavin. 2 6,7-Dimethyl-8-(D-ribityl)lumazine <=> Riboflavin + 5-Amino-6-(1-D-ribitylamino)uracil (R00066, EC 2.5.1.9). Catalysed by riboflavin synthase: ET495_04825.
(8) Riboflavin => FMN. ATP + Riboflavin <=> ADP + FMN (R00549, EC 2.7.1.26). Catalysed by riboflavin kinase / FMN adenylyltransferase: ET495_02275.
(9) FMN => FAD. ATP + FMN <=> Diphosphate + FAD (R00161, EC 2.7.7.2). Catalysed by riboflavin kinase / FMN adenylyltransferase: ET495_02275.

## Further reactions
FMN => Reduced FMN. Reduced FMN + NADP+ <=> FMN + NADPH + H+ (R05706, EC 1.5.1.38). Catalysed by FMN reductase: ET495_04680.
Prenol => Dimethylallyl phosphate. Prenol + ATP <=> Dimethylallyl phosphate + ADP (R12897, EC 2.7.1.-). Catalysed by hydroxyethylthiazole kinase: ET495_02140.
